(R)-pantothenate biosynthesis in Amycolatopsis rifamycinica

Class: Cofactor biosynthesis. Proteins placed by automatic annotation (unreviewed entries).

Sub-pathway: (R)-pantoate from 3-methyl-2-oxobutanoate
Step 1 of 2: 3-methyl-2-oxobutanoate hydroxymethyltransferase (EC 2.1.2.11). Genes: panB (DV20_38870, A0A066TPS7)
  (6R)-5,10-methylene-5,6,7,8-tetrahydrofolate + 3-methyl-2-oxobutanoate + H2O = 2-dehydropantoate + (6S)-5,6,7,8-tetrahydrofolate [RHEA:11824]
Step 2 of 2: 2-dehydropantoate 2-reductase (EC 1.1.1.169). Genes: DV20_22525 (A0A066U6X9)
  (R)-pantoate + NADP(+) = 2-dehydropantoate + NADPH + H(+) [RHEA:16233]

Sub-pathway: beta-alanine from L-aspartate
Step 1 of 1: aspartate 1-decarboxylase (EC 4.1.1.11). Genes: panD (DV20_35830, A0A066TUW3), panD (DV20_20155, A0A066TYL1)
  L-aspartate + H(+) = beta-alanine + CO2 [RHEA:19497]

Sub-pathway: (R)-pantothenate from (R)-pantoate and beta-alanine
Step 1 of 1: pantoate--beta-alanine ligase (AMP-forming) (EC 6.3.2.1). Genes: panC (DV20_20150, A0A066TZL5)
  (R)-pantoate + beta-alanine + ATP = (R)-pantothenate + AMP + diphosphate + H(+) [RHEA:10912]
